One subsystem of EMBL GEMs Yaniella halotolerans DSM 15476, a genome-scale metabolic model of Yaniella halotolerans DSM 15476: 3 reactions and 5 genes.
The model file names no subsystems; reactions are grouped by the subsystem or pathway that their identifiers have in BiGG, VMH, KEGG or MetaCyc, so a group may be only a fragment of its pathway.

1. Alcohol dehydrogenase  glycerol  NADP, EC 1.1.1.72
   D-Glyceraldehyde + H+ + NADPH => Glycerol + NADP+  (cytosol)
   Genes: WP_022870387.1 or WP_022870688.1

2. Dihydroxyacetone kinase, EC 2.7.1.29
   ATP + Dihydroxyacetone => ADP + Dihydroxyacetone phosphate + H+  (cytosol)

3. D-Glyceraldehyde dehydrogenase, EC 1.2.1.3
   D-Glyceraldehyde + H2O + NAD+ => (R)-Glycerate + 2 H+ + NADH  (cytosol)
   Genes: WP_022869754.1 or WP_022869801.1 or WP_022871001.1

Genes: WP_022870387.1, WP_022870688.1, WP_022869754.1, WP_022869801.1, WP_022871001.1

Subsystem: Glycerolipid metabolism